A KEGG organism pathway
Organism: Leifsonia sp. PS1209 (Prokaryotes > Bacteria > Actinomycetota > Leifsonia)
Derived from the reference map by orthology, which does not show that the pathway is active here.
Only part of this genome's gene assignments is listed here.

[Reactions]
UDP-N-acetyl-alpha-D-glucosamine => UDP-N-acetyl-3-(1-carboxyvinyl)-D-glucosamine. Phosphoenolpyruvate + UDP-N-acetyl-alpha-D-glucosamine <=> UDP-N-acetyl-3-(1-carboxyvinyl)-D-glucosamine + Orthophosphate (R00660, EC 2.5.1.7). Catalysed by UDP-N-acetylglucosamine 1-carboxyvinyltransferase: murA (HF024_08300).
UDP-N-acetylmuramate => UDP-N-acetylmuramoyl-L-alanine. ATP + UDP-N-acetylmuramate + L-Alanine <=> ADP + Orthophosphate + UDP-N-acetylmuramoyl-L-alanine (R03193, EC 6.3.2.8). Catalysed by UDP-N-acetylmuramate--alanine ligase: murC (HF024_11580).
UDP-N-acetylmuramoyl-L-alanine => UDP-N-acetylmuramoyl-L-alanyl-D-glutamate. ATP + UDP-N-acetylmuramoyl-L-alanine + D-Glutamate <=> ADP + Orthophosphate + UDP-N-acetylmuramoyl-L-alanyl-D-glutamate (R02783, EC 6.3.2.9). Catalysed by UDP-N-acetylmuramoylalanine--D-glutamate ligase: HF024_11595.
UDP-N-acetylmuramoyl-L-alanyl-gamma-D-glutamyl-L-lysine + D-Alanyl-D-alanine => UDPMurNAc(oyl-L-Ala-D-gamma-Glu-L-Lys-D-Ala-D-Ala). ATP + UDP-N-acetylmuramoyl-L-alanyl-gamma-D-glutamyl-L-lysine + D-Alanyl-D-alanine <=> ADP + Orthophosphate + UDPMurNAc(oyl-L-Ala-D-gamma-Glu-L-Lys-D-Ala-D-Ala) (R04573, EC 6.3.2.10). Catalysed by UDP-N-acetylmuramoyl-tripeptide--D-alanyl-D-alanine ligase: HF024_11605.
Undecaprenyl-diphospho-N-acetylmuramoyl-(N-acetylglucosamine)-L-alanyl-gamma-D-glutamyl-L-lysyl-D-alanyl-D-alanine => Undecaprenyl-diphospho-N-acetylmuramoyl-(N-acetylglucosamine)-L-alanyl-D-isoglutaminyl-L-lysyl-D-alanyl-D-alanine. ATP + Undecaprenyl-diphospho-N-acetylmuramoyl-(N-acetylglucosamine)-L-alanyl-gamma-D-glutamyl-L-lysyl-D-alanyl-D-alanine + Ammonia <=> ADP + Orthophosphate + Undecaprenyl-diphospho-N-acetylmuramoyl-(N-acetylglucosamine)-L-alanyl-D-isoglutaminyl-L-lysyl-D-alanyl-D-alanine (R05030, EC 6.3.5.13). Catalysed by lipid II isoglutaminyl synthase (glutamine-hydrolysing): HF024_11245.
UDP-N-acetylmuramoyl-L-alanyl-gamma-D-glutamyl-meso-2,6-diaminopimelate + D-Alanyl-D-alanine => UDP-N-acetylmuramoyl-L-alanyl-D-glutamyl-6-carboxy-L-lysyl-D-alanyl-D-alanine. ATP + UDP-N-acetylmuramoyl-L-alanyl-gamma-D-glutamyl-meso-2,6-diaminopimelate + D-Alanyl-D-alanine <=> ADP + Orthophosphate + UDP-N-acetylmuramoyl-L-alanyl-D-glutamyl-6-carboxy-L-lysyl-D-alanyl-D-alanine (R04617, EC 6.3.2.10). Catalysed by UDP-N-acetylmuramoyl-tripeptide--D-alanyl-D-alanine ligase: HF024_11605.
D-Alanine <=> D-Alanyl-D-alanine. ATP + 2 D-Alanine <=> ADP + Orthophosphate + D-Alanyl-D-alanine (R01150, EC 6.3.2.4). Catalysed by D-alanine-D-alanine ligase: HF024_02265, HF024_08315, HF024_19590.
trans,trans-Farnesyl diphosphate => di-trans,poly-cis-Undecaprenyl diphosphate. trans,trans-Farnesyl diphosphate + 8 Isopentenyl diphosphate <=> di-trans,poly-cis-Undecaprenyl diphosphate + 8 Diphosphate (R06447, EC 2.5.1.31). Catalysed by undecaprenyl diphosphate synthase: HF024_09565.
di-trans,poly-cis-Undecaprenyl diphosphate => di-trans,poly-cis-Undecaprenyl phosphate. di-trans,poly-cis-Undecaprenyl diphosphate + H2O <=> di-trans,poly-cis-Undecaprenyl phosphate + Orthophosphate (R05627, EC 3.6.1.27). Catalysed by undecaprenyl-diphosphatase: HF024_12890.

[Other genes on the map]
ftsW (HF024_11590): putative lipid II flippase FtsW [K03588; EC 2.4.99.28]
HF024_10180: D-alanyl-D-alanine carboxypeptidase [K07258; EC 3.4.16.4]
HF024_01505: M15 family metallopeptidase [K07260; EC 3.4.17.14]

The pathway described above: Peptidoglycan biosynthesis - Leifsonia sp. PS1209
KEGG pathway leif00550
Class: Metabolism > Glycan biosynthesis and metabolism
